(R,R)-butane-2,3-diol biosynthesis in Gomphillus americanus

Class: Polyol metabolism. Proteins placed by automatic annotation (unreviewed entries).

Sub-pathway: (R,R)-butane-2,3-diol from pyruvate
Step 2 of 3: acetolactate decarboxylase (EC 4.1.1.5). Genes: GOMPHAMPRED_001562 (A0A8H3I890), GOMPHAMPRED_001991 (A0A8H3ILX0)
  (2S)-2-acetolactate + H(+) = (R)-acetoin + CO2 [RHEA:21580]
